Nucleotide metabolism > purines > phosphotransfers > guanylate kinase
Fragaria vesca, MapMan bin assignment (PLAZA 5.0)

Identifier: 6.1.4.2
Parent bin: Nucleotide metabolism > purines > phosphotransfers

Genes assigned to this bin (2):
- FvH4_4g14220
- FvH4_6g23440
